A KEGG organism pathway
Organism: Pseudomonas tohonis (Prokaryotes > Bacteria > other Gammaproteobacteria > Pseudomonas)
Derived from the reference map by orthology, which does not show that the pathway is active here.

## Reaction sequence 1
(1) 5-Phospho-alpha-D-ribose 1-diphosphate <=> 1-(5-Phospho-D-ribosyl)-ATP. 1-(5-Phospho-D-ribosyl)-ATP + Diphosphate <=> ATP + 5-Phospho-alpha-D-ribose 1-diphosphate (R01071, EC 2.4.2.17). Catalysed by ATP phosphoribosyltransferase: hisG (TUM18999_13010); ATP phosphoribosyltransferase regulatory subunit: hisZ (TUM18999_54930).
(2) 1-(5-Phospho-D-ribosyl)-ATP => Phosphoribosyl-AMP. 1-(5-Phospho-D-ribosyl)-ATP + H2O <=> Phosphoribosyl-AMP + Diphosphate (R04035, EC 3.6.1.31). Catalysed by phosphoribosyl-ATP pyrophosphohydrolase: hisE (TUM18999_56360).
(3) Phosphoribosyl-AMP => 5-(5-Phospho-D-ribosylaminoformimino)-1-(5-phosphoribosyl)-imidazole-4-carboxamide. Phosphoribosyl-AMP + H2O <=> 5-(5-Phospho-D-ribosylaminoformimino)-1-(5-phosphoribosyl)-imidazole-4-carboxamide (R04037, EC 3.5.4.19). Catalysed by phosphoribosyl-AMP cyclohydrolase: TUM18999_51640, hisI (TUM18999_56350).
(4) 5-(5-Phospho-D-ribosylaminoformimino)-1-(5-phosphoribosyl)-imidazole-4-carboxamide <=> N-(5'-Phospho-D-1'-ribulosylformimino)-5-amino-1-(5''-phospho-D-ribosyl)-4-imidazolecarboxamide (R04640, EC 5.3.1.16). Catalysed by phosphoribosylformimino-5-aminoimidazole carboxamide ribotide isomerase: hisA (TUM18999_57030).
(5) N-(5'-Phospho-D-1'-ribulosylformimino)-5-amino-1-(5''-phospho-D-ribosyl)-4-imidazolecarboxamide => D-erythro-1-(Imidazol-4-yl)glycerol 3-phosphate. N-(5'-Phospho-D-1'-ribulosylformimino)-5-amino-1-(5''-phospho-D-ribosyl)-4-imidazolecarboxamide + L-Glutamine <=> D-erythro-1-(Imidazol-4-yl)glycerol 3-phosphate + 1-(5'-Phosphoribosyl)-5-amino-4-imidazolecarboxamide + L-Glutamate (R04558, EC 4.3.2.10). Catalysed by imidazole glycerol-phosphate synthase subunit HisF: hisF1 (TUM18999_57020); imidazole glycerol-phosphate synthase subunit HisH: hisH1 (TUM18999_57050).
(6) D-erythro-1-(Imidazol-4-yl)glycerol 3-phosphate => 3-(Imidazol-4-yl)-2-oxopropyl phosphate. D-erythro-1-(Imidazol-4-yl)glycerol 3-phosphate <=> 3-(Imidazol-4-yl)-2-oxopropyl phosphate + H2O (R03457, EC 4.2.1.19). Catalysed by imidazoleglycerol-phosphate dehydratase: hisB (TUM18999_57060).
(7) 3-(Imidazol-4-yl)-2-oxopropyl phosphate <=> L-Histidinol phosphate. L-Histidinol phosphate + 2-Oxoglutarate <=> 3-(Imidazol-4-yl)-2-oxopropyl phosphate + L-Glutamate (R03243, EC 2.6.1.9). Catalysed by histidinol-phosphate aminotransferase: hisC1 (TUM18999_13030), hisC2 (TUM18999_16590).
(8) L-Histidinol phosphate => L-Histidinol. L-Histidinol phosphate + H2O <=> L-Histidinol + Orthophosphate (R03013, EC 3.1.3.15). Catalysed by histidinol-phosphatase: TUM18999_09060.
(9) L-Histidinol => L-Histidinal. L-Histidinol + NAD+ <=> L-Histidinal + NADH + H+ (R03012, EC 1.1.1.23). Catalysed by histidinol dehydrogenase: hisD (TUM18999_13020).
(10) L-Histidinal => L-Histidine. L-Histidinal + H2O + NAD+ <=> L-Histidine + NADH + H+ (R01163, EC 1.1.1.23). Catalysed by histidinol dehydrogenase: hisD.

## Reaction sequence 2
(1) L-Histidine => Urocanate. L-Histidine <=> Urocanate + Ammonia (R01168, EC 4.3.1.3). Catalysed by histidine ammonia-lyase: hutH-1 (TUM18999_55890), TUM18999_56520, hutH (TUM18999_56570).
(2) Urocanate => 4-Imidazolone-5-propanoate. 4-Imidazolone-5-propanoate <=> Urocanate + H2O (R02914, EC 4.2.1.49). Catalysed by urocanate hydratase: hutU (TUM18999_56580).
(3) 4-Imidazolone-5-propanoate => N-Formimino-L-glutamate. 4-Imidazolone-5-propanoate + H2O <=> N-Formimino-L-glutamate (R02288, EC 3.5.2.7). Catalysed by imidazolonepropionase: hutI (TUM18999_56510).
(4) N-Formimino-L-glutamate => N-Formyl-L-glutamate. N-Formimino-L-glutamate + H2O <=> N-Formyl-L-glutamate + Ammonia (R02286, EC 3.5.3.13). Catalysed by formimidoylglutamate deiminase: TUM18999_56610.
(5) N-Formyl-L-glutamate => L-Glutamate. N-Formyl-L-glutamate + H2O <=> Formate + L-Glutamate (R00525, EC 3.5.1.68). Catalysed by N-formylglutamate deformylase: hutG (TUM18999_56500).

## Further reactions
* N-Methylhistamine => Methylimidazole acetaldehyde. N-Methylhistamine + H2O + Oxygen <=> Methylimidazole acetaldehyde + Ammonia + Hydrogen peroxide (R04674, EC 1.4.3.4). Catalysed by monoamine oxidase: TUM18999_30990, TUM18999_05610.

The pathway described above: Histidine metabolism - Pseudomonas tohonis
KEGG pathway ptw00340
Class: Metabolism > Amino acid metabolism

## Modules complete in this genome
* Histidine biosynthesis, PRPP => histidine (M00026)
* Histidine degradation, histidine => N-formiminoglutamate => glutamate (M00045)
